A KEGG organism pathway
Organism: Janthinobacterium lividum (Prokaryotes > Bacteria > Betaproteobacteria > Janthinobacterium)
Projected from a reference pathway through KEGG orthologs, so not all of it need apply to this organism.

Reaction sequence 1:
1. Carbamoyl phosphate + L-Ornithine => L-Citrulline. Carbamoyl phosphate + L-Ornithine <=> Orthophosphate + L-Citrulline (R01398, EC 2.1.3.3). Catalysed by ornithine carbamoyltransferase: argF (G3257_08760).
2. L-Citrulline + L-Aspartate => N-(L-Arginino)succinate. ATP + L-Citrulline + L-Aspartate <=> AMP + Diphosphate + N-(L-Arginino)succinate (R01954, EC 6.3.4.5). Catalysed by argininosuccinate synthase: G3257_08755.
3. N-(L-Arginino)succinate => L-Arginine + Fumarate. N-(L-Arginino)succinate <=> Fumarate + L-Arginine (R01086, EC 4.3.2.1). Catalysed by argininosuccinate lyase: argH (G3257_26215).

Reaction sequence 2 (genes listed for only part of it):
1. Ammonia => L-Glutamine. ATP + L-Glutamate + Ammonia <=> ADP + Orthophosphate + L-Glutamine (R00253, EC 6.3.1.2). Catalysed by glutamine synthetase: G3257_27080.
2. L-Glutamine => Carbamoyl phosphate. 2 ATP + L-Glutamine + HCO3- + H2O <=> 2 ADP + Orthophosphate + L-Glutamate + Carbamoyl phosphate (R00575, EC 6.3.5.5). Catalysed by carbamoyl-phosphate synthase large subunit: carB (G3257_12485); carbamoyl-phosphate synthase small subunit: carA (G3257_12480).
3. Carbamoyl phosphate => L-Citrulline. Reaction R01398 (argF), as in step 1 of reaction sequence 1.
4. L-Citrulline => N-(L-Arginino)succinate. Reaction R01954 (G3257_08755), as in step 2 of reaction sequence 1.
5. N-(L-Arginino)succinate => L-Arginine. Reaction R01086 (argH), as in step 3 of reaction sequence 1.
6. L-Arginine => CO2 + Ammonia. Reaction R13308. No gene is listed for this step.

Reaction sequence 3 (genes listed for only part of it):
1. L-Glutamate => N-Acetyl-L-glutamate. Acetyl-CoA + L-Glutamate <=> CoA + N-Acetyl-L-glutamate (R00259, EC 2.3.1.1). Catalysed by glutamate N-acetyltransferase / amino-acid N-acetyltransferase: argJ (G3257_05865); amino-acid N-acetyltransferase: argA (G3257_23190).
2. N-Acetyl-L-glutamate => N-Acetyl-L-glutamate 5-phosphate. ATP + N-Acetyl-L-glutamate <=> ADP + N-Acetyl-L-glutamate 5-phosphate (R02649, EC 2.7.2.8). Catalysed by acetylglutamate kinase: argB (G3257_01755).
3. N-Acetyl-L-glutamate 5-phosphate => N-Acetyl-L-glutamate 5-semialdehyde. N-Acetyl-L-glutamate 5-semialdehyde + Orthophosphate + NADP+ <=> N-Acetyl-L-glutamate 5-phosphate + NADPH + H+ (R03443, EC 1.2.1.38). Catalysed by N-acetyl-gamma-glutamyl-phosphate reductase: G3257_05095.
4. N-Acetyl-L-glutamate 5-semialdehyde => N-Acetylornithine. Reaction R02283. No gene is listed for this step.
5. N-Acetylornithine <=> L-Ornithine. N-Acetylornithine + L-Glutamate <=> L-Ornithine + N-Acetyl-L-glutamate (R02282, EC 2.3.1.35). Catalysed by glutamate N-acetyltransferase / amino-acid N-acetyltransferase: argJ.

Further reactions:
  L-Glutamate <=> Ammonia. L-Glutamate + NAD+ + H2O <=> 2-Oxoglutarate + Ammonia + NADH + H+ (R00243, EC 1.4.1.2, 1.4.1.3). Catalysed by glutamate dehydrogenase (NAD(P)+): G3257_27270; glutamate dehydrogenase: G3257_27900.
  L-Glutamate <=> Ammonia. L-Glutamate + NADP+ + H2O <=> 2-Oxoglutarate + Ammonia + NADPH + H+ (R00248, EC 1.4.1.3, 1.4.1.4). Catalysed by glutamate dehydrogenase (NAD(P)+): G3257_27270; glutamate dehydrogenase (NADP+): gdhA (G3257_04455).
  L-Glutamine => Ammonia. L-Glutamine + H2O <=> L-Glutamate + Ammonia (R00256, EC 6.3.5.5). Catalysed by carbamoyl-phosphate synthase large subunit: carB; carbamoyl-phosphate synthase small subunit: carA.
  Urea => Ammonia + HCO3-. Urea + 2 H2O <=> HCO3- + 2 Ammonia (R13420, EC 3.5.1.5). Catalysed by urease subunit alpha: ureC (G3257_19640); urease subunit beta: G3257_19645; urease subunit gamma: G3257_19650.
  2-Oxoglutarate => L-Glutamate. L-Alanine + 2-Oxoglutarate <=> Pyruvate + L-Glutamate (R00258, EC 2.6.1.2). Catalysed by alanine-synthesizing transaminase: G3257_22430.

The pathway described above: Arginine biosynthesis - Janthinobacterium lividum
KEGG pathway jlv00220
Class: Metabolism > Amino acid metabolism

Modules complete in this genome:
  Arginine biosynthesis, ornithine => arginine (M00844)
